AGORA2 Pseudomonas mendocina EGD AQ5: Beta-alanine metabolism
Organism: Pseudomonas mendocina EGD AQ5
4 reactions and 9 genes.
Reactions are grouped by the subsystem they have in other AGORA2 strains.

1. Aminobutyraldehyde Dehydrogenase, EC 1.2.1.-, 1.2.1.19, 1.2.1.3
   4-Aminobutanal + H2O + NAD+ => 4-Aminobutanoate + 2 H+ + NADH  (cytoplasm)
   Genes: O203_RS26955 or O203_RS44680 or O203_RS46365 or O203_RS47125 or O203_RS29100 or O203_RS46995

2. 4-Aminobutyraldehyde:nad[c]+ oxidoreductase, EC 1.2.1.3
   4-Aminobutanal + H2O + NADP+ <=> 4-Aminobutanoate + 2 H+ + NADPH  (cytoplasm)
   Genes: O203_RS46365 or O203_RS47125 or O203_RS46995 or O203_RS29100 or O203_RS26955 or O203_RS44680

3. Beta-Aminopropion Aldehyde:NAD+ Oxidoreductase
   beta-Aminopropion aldehyde + H2O + NAD+ => beta-alanine + 2 H+ + NADH  (cytoplasm)
   Genes: O203_RS29100 or O203_RS46995 or O203_RS46365 or O203_RS47125 or O203_RS44680 or O203_RS26955

4. B-alanine-pyruvate aminotransferase, EC 2.6.1.18
   beta-alanine + Pyruvate <=> L-alanine + 3-oxopropanoate  (cytoplasm)
   Genes: O203_RS27510 or O203_RS42730 or O203_RS39620